Pathway: Tyrosine metabolism - Ruminiclostridium herbifermentans
KEGG pathway rher00350
Organism: Ruminiclostridium herbifermentans (Prokaryotes > Bacteria > Clostridia > Ruminiclostridium)
The steps and any description are KEGG's general ones. This genome's genes are matched to them by orthology.
Class: Metabolism > Amino acid metabolism

Reactions:
- L-Tyrosine <=> 3-(4-Hydroxyphenyl)pyruvate. L-Tyrosine + 2-Oxoglutarate <=> 3-(4-Hydroxyphenyl)pyruvate + L-Glutamate (R00734, EC 2.6.1.1, 2.6.1.9). Catalysed by histidinol-phosphate aminotransferase: hisC (EHE19_003645); aspartate aminotransferase: EHE19_011695.
- L-Tyrosine <=> Phenol. L-Tyrosine + H2O <=> Phenol + Pyruvate + Ammonia (R00728, EC 4.1.99.2). Catalysed by tyrosine phenol-lyase: EHE19_004455.
- 3,4-Dihydroxyphenylethyleneglycol <=> 3,4-Dihydroxymandelaldehyde. 3,4-Dihydroxyphenylethyleneglycol + NAD+ <=> 3,4-Dihydroxymandelaldehyde + NADH + H+ (R04880, EC 1.1.1.1). Catalysed by acetaldehyde dehydrogenase / alcohol dehydrogenase: adhE (EHE19_002445).
